Predicted complex ADGRA2-ADGRA3-EPCAM-PTGS1 and others
Organism: Homo sapiens
Complex Portal accession: CPX-14114

Components:
1. SFTPC (Surfactant protein C, UniProt P11686)
2. EPCAM (Epithelial cell adhesion molecule, UniProt P16422)
3. PTGS1 (Prostaglandin G/H synthase 1, UniProt P23219)
4. ADGRA3 (Adhesion G protein-coupled receptor A3, UniProt Q8IWK6)
5. ADGRA2 (Adhesion G protein-coupled receptor A2, UniProt Q96PE1)

hu.MAP: huMAP3_12836.1
Evidence: machine learning method evidence used in automatic assertion (ECO:0008004)